A KEGG organism pathway
Organism: Trueperella bialowiezensis (Prokaryotes > Bacteria > Actinomycetota > Trueperella)
Projected from a reference pathway through KEGG orthologs, so not all of it need apply to this organism.

## Reactions
* 3-Ketoglutaryl-[acp] methyl ester => 3-Hydroxyglutaryl-[acp] methyl ester. 3-Ketoglutaryl-[acp] methyl ester + NADPH + H+ <=> 3-Hydroxyglutaryl-[acp] methyl ester + NADP+ (R10116, EC 1.1.1.100). Catalysed by 3-oxoacyl-[acyl-carrier protein] reductase: fabG_2 (NCTC13354_01342).
* 3-Ketopimeloyl-[acp] methyl ester => 3-Hydroxypimeloyl-[acp] methyl ester. 3-Ketopimeloyl-[acp] methyl ester + NADPH + H+ <=> 3-Hydroxypimeloyl-[acp] methyl ester + NADP+ (R10120, EC 1.1.1.100). Catalysed by 3-oxoacyl-[acyl-carrier protein] reductase: fabG_2.
* Biotin => Biotinyl-5'-AMP. ATP + Biotin <=> Diphosphate + Biotinyl-5'-AMP (R01074, EC 6.3.4.15). Catalysed by BirA family transcriptional regulator, biotin operon repressor / biotin---[acetyl-CoA-carboxylase] ligase: birA (NCTC13354_01640).
* Biotinyl-5'-AMP => Holo-[carboxylase]. Biotinyl-5'-AMP + Apo-[carboxylase] <=> AMP + Holo-[carboxylase] (R05145, EC 6.3.4.15). Catalysed by BirA family transcriptional regulator, biotin operon repressor / biotin---[acetyl-CoA-carboxylase] ligase: birA.

The pathway described above: Biotin metabolism - Trueperella bialowiezensis
KEGG pathway tbw00780
Class: Metabolism > Metabolism of cofactors and vitamins

Biotin (vitamin H or vitamin B7) is the essential cofactor of biotin-dependent carboxylases, such as pyruvate carboxylase and acetyl-CoA carboxylase. Mammals cannot synthesize biotin, while in bacteria, fungi, and plants it is synthesized from pimelate thioester through different pathways. In E. coli and many organisms, pimelate thioester is derived from malonyl-ACP. The pathway starts with the methylation to malonyl-ACP methyl ester, followed by the fatty acid chain elongation cycle to form pimeloyl-ACP methyl ester, which is then demethylated to form pimeloyl-ACP. Pimeloyl-ACP is converted to biotin through the final four steps in the biotin bicyclic ring assembly, which are conserved among biotin-producing organisms. In B. subtilis, biotin is derived from pimeloyl-ACP formed by oxidative cleavage of long-chain acyl-ACPs. Some bacteria synthesize biotin from pimeloyl-CoA derived from pimelate. Biotin is covalently attached to biotin-dependent carboxylase by biotin protein ligase, also known as holocarboxylase synthase in mammals, to form an active holocarboxylase. After degradation of the biotinylated carboxylase into biocytin, it is further degraded by biotinidase to release free biotin, which is recycled in holocarboxylase synthesis. Biotin is catabolized by beta-oxidation of the valeric acid side chain or oxidation of sulfur in the heterocyclic ring.
